Phosphatidylethanolamine biosynthesis in Drosophila simulans

Class: Phospholipid metabolism. Proteins placed by automatic annotation (unreviewed entries).

Other members. Genes: Dsim\GD23872 (Dsim_GD23872, B4Q4P4), Dsim\GD21059 (Dsim_GD21059, B4QSF4)
